AGORA2 Holdemania massiliensis AP2: Folate metabolism
Organism: Holdemania massiliensis AP2
10 reactions and 6 genes.
Reactions are grouped by the subsystem they have in other AGORA2 strains.

reaction | equation | compartment | EC | gene rule | PMID
dihydrofolate synthase | ATP + Dihydropteroate + L-glutamate → ADP + 7,8-Dihydrofolate + H+ + phosphate | cytoplasm | 6.3.2.12 | BN162_RS09030 and BN162_RS09030 | -
dihydrofolate reductase | 7,8-Dihydrofolate + NADP+ ⇌ Folate + NADPH | cytoplasm | 1.5.1.3 | BN162_RS03110 or BN162_RS02185 | -
Dihydrofolate Reductase | 7,8-Dihydrofolate + H+ + NADPH ⇌ NADP+ + 5,6,7,8-Tetrahydrofolate | cytoplasm | 1.5.1.3 | BN162_RS02185 or BN162_RS03110 | -
TetrahydrofolateL-glutamate gamma-ligase (ADP-forming) | ATP + L-glutamate + 5,6,7,8-Tetrahydrofolate → ADP + H+ + phosphate + Tetrahydrofolyl-[Glu](2) | cytoplasm | 6.3.2.17 | BN162_RS09030 and BN162_RS09030 | -
Formate-Tetrahydrofolate Ligase | ATP + Formate + 5,6,7,8-Tetrahydrofolate → 10-Formyltetrahydrofolate + ADP + phosphate | cytoplasm | 6.3.2.17 | BN162_RS16270 | -
Folylpolyglutamate Synthetase (10Fthf) | 10-Formyltetrahydrofolate + ATP + 4 L-glutamate → 10-formyltetrahydrofolate-[Glu](5) + ADP + 3 H2O + H+ + phosphate | cytoplasm | 6.3.2.17 | BN162_RS09030 and BN162_RS09030 | -
Methenyltetrahydrofolate Cyclohydrolase | H2O + 5,10-Methenyltetrahydrofolate ⇌ 10-Formyltetrahydrofolate + H+ | cytoplasm | 3.5.4.9 | BN162_RS16270 or (BN162_RS15250 and BN162_RS15250) | -
5-Formethyltetrahydrofolate Cyclo-Ligase | 5-formyltetrahydrofolate(2-) + ATP → ADP + 5,10-Methenyltetrahydrofolate + phosphate | cytoplasm | 6.3.3.2 | BN162_RS04080 | -
Methylenetetrahydrofolate Dehydrogenase (NADP) | 5,10-Methylenetetrahydrofolate + NADP+ ⇌ 5,10-Methenyltetrahydrofolate + NADPH | cytoplasm | 1.5.1.5 | BN162_RS15250 and BN162_RS15250 | -
methylenetetrahydrofolate reductase NADPH2 | 5-Methyltetrahydrofolate + NADP+ ⇌ 2 H+ + 5,10-Methylenetetrahydrofolate + NADPH | cytoplasm | 1.5.1.20 | - | -

Genes: BN162_RS03110, BN162_RS02185, BN162_RS09030, BN162_RS04080, BN162_RS16270, BN162_RS15250